UMP biosynthesis III in Aureococcus anophagefferens
Subsystem of phaeogem Aureococcus anophagefferens, a genome-scale metabolic model of Aureococcus anophagefferens. It holds 5 reactions and 10 genes.

1. Carbon-dioxide:L-glutamine amido-ligase (ADP-forming,
   2 ATP + L-glutamine + hydrogencarbonate + H2O -> L-glutamate + carbamoyl phosphate + 2 ADP + phosphate + 2 H+  (cytosol)
   Genes: (EGB05144) or (EGB12246) or (EGB10888) or (EGB09480)

2. Carbamoyl-phosphate:L-aspartate carbamoyltransferase
   L-aspartate + carbamoyl phosphate <-> H+ + N-carbamoyl-L-aspartate + phosphate  (cytosol)
   Genes: (EGB05144) or (EGB12246) or (EGB10888) or (EGB09480)

3. (S)-Dihydroorotate amidohydrolase
   (S)-dihydroorotate + H2O <-> H+ + N-carbamoyl-L-aspartate  (cytosol)
   Genes: (EGB12246) or (EGB10832) or (EGB05144) or (EGB10888) or (EGB09480) or (EGB04835 and EGB10432) or (EGB08184)

4. Orotidine-5'-phosphate:pyrophosphate phosphoribosyltransferase
   orotidine 5'-phosphate + diphosphate <-> 5-phospho-α-D-ribose 1-diphosphate + orotate  (cytosol)
   Genes: (EGB13177 and EGB13178) or (EGB13178)

5. Orotidine-5'-phosphate carboxy-lyase
   H+ + orotidine 5'-phosphate -> CO2 + UMP  (cytosol)
   Genes: (EGB13177 and EGB13178) or (EGB13178)